MapMan bin: Redox homeostasis > glutathione-based redox regulation > glutathione S-transferase activities > class TCHQD glutathione S-transferase
Species: Lupinus albus
Database: MapMan bin assignment (PLAZA 5.0)
Identifier: 10.3.3.6
Parent bin: Redox homeostasis > glutathione-based redox regulation > glutathione S-transferase activities

Genes assigned to this bin (2):
- Lalb_Chr08g0241041
- Lalb_Chr11g0066191
